Organism: Pseudozobellia thermophila. Proteins placed by automatic annotation (unreviewed entries).

Sub-pathway: L-cysteine from L-serine
Step 2 of 2: cysteine synthase (EC 2.5.1.47). Genes: SAMN04488513_102169 (A0A1M6ETF0)
  O-acetyl-L-serine + hydrogen sulfide = L-cysteine + acetate [RHEA:14829]

Pathway: L-cysteine biosynthesis (amino-acid biosynthesis) in Pseudozobellia thermophila.
